# Pyruvate metabolism - Paraburkholderia fungorum
KEGG pathway bfn00620
Organism: Paraburkholderia fungorum (Prokaryotes > Bacteria > Betaproteobacteria > Paraburkholderia)
Genes are placed on KEGG's reference pathway by orthology. The organism may not use every step.
Class: Metabolism > Carbohydrate metabolism

## Pyruvate oxidation, pyruvate => acetyl-CoA (module M00307, complete in this genome)
(1) Pyruvate + Thiamin diphosphate => 2-(alpha-Hydroxyethyl)thiamine diphosphate. Pyruvate + Thiamin diphosphate <=> 2-(alpha-Hydroxyethyl)thiamine diphosphate + CO2 (R00014, EC 1.2.4.1). Catalysed by pyruvate dehydrogenase E1 component: aceE (OI25_2837).
(2) 2-(alpha-Hydroxyethyl)thiamine diphosphate + Enzyme N6-(lipoyl)lysine <=> [Dihydrolipoyllysine-residue acetyltransferase] S-acetyldihydrolipoyllysine + Thiamin diphosphate (R03270, EC 1.2.4.1). Catalysed by pyruvate dehydrogenase E1 component: aceE.
(3) [Dihydrolipoyllysine-residue acetyltransferase] S-acetyldihydrolipoyllysine <=> Acetyl-CoA + Enzyme N6-(dihydrolipoyl)lysine. Acetyl-CoA + Enzyme N6-(dihydrolipoyl)lysine <=> CoA + [Dihydrolipoyllysine-residue acetyltransferase] S-acetyldihydrolipoyllysine (R02569, EC 2.3.1.12). Catalysed by pyruvate dehydrogenase E2 component (dihydrolipoyllysine-residue acetyltransferase): aceF (OI25_2838).
* Alternative to steps 1-3: Pyruvate => Acetyl-CoA. Pyruvate + CoA + NAD+ <=> Acetyl-CoA + CO2 + NADH + H+ (R00209, EC 1.2.1.104). Catalysed by pyruvate dehydrogenase E1 component: aceE; dihydrolipoyl dehydrogenase: lpdA (OI25_2839), lpdA (OI25_6); pyruvate dehydrogenase E2 component (dihydrolipoyllysine-residue acetyltransferase): aceF.
(4) Enzyme N6-(dihydrolipoyl)lysine <=> Enzyme N6-(lipoyl)lysine. Enzyme N6-(dihydrolipoyl)lysine + NAD+ <=> Enzyme N6-(lipoyl)lysine + NADH + H+ (R07618, EC 1.8.1.4). Catalysed by dihydrolipoyl dehydrogenase: lpdA.

## Phosphate acetyltransferase-acetate kinase pathway, acetyl-CoA => acetate (module M00579, complete in this genome)
(1) Acetyl-CoA <=> Acetyl phosphate. Acetyl-CoA + Orthophosphate <=> CoA + Acetyl phosphate (R00230, EC 2.3.1.8). Catalysed by phosphate acetyltransferase: OI25_4357, pta (OI25_4384), OI25_7486.
(2) Acetyl phosphate <=> Acetate. ATP + Acetate <=> ADP + Acetyl phosphate (R00315, EC 2.7.2.1). Catalysed by acetate kinase: ackA (OI25_7059), ackA (OI25_7485).

## CAM (Crassulacean acid metabolism), dark (module M00168, complete in this genome)
(1) Phosphoenolpyruvate + CO2 => Oxaloacetate. Orthophosphate + Oxaloacetate <=> H2O + Phosphoenolpyruvate + CO2 (R00345, EC 4.1.1.31). Catalysed by phosphoenolpyruvate carboxylase: OI25_663.
(2) Oxaloacetate <=> (S)-Malate. (S)-Malate + NAD+ <=> Oxaloacetate + NADH + H+ (R00342, EC 1.1.1.37). Catalysed by malate dehydrogenase: mdh (OI25_5314), mdh (OI25_7902).

## Further reactions
* (S)-Malate <=> Pyruvate + CO2. (S)-Malate + NADP+ <=> Pyruvate + CO2 + NADPH + H+ (R00216, EC 1.1.1.40). Catalysed by malate dehydrogenase (oxaloacetate-decarboxylating)(NADP+): OI25_1728, OI25_2016, OI25_4743, OI25_7451.
* Pyruvate <=> Phosphoenolpyruvate. ATP + Pyruvate + H2O <=> AMP + Phosphoenolpyruvate + Orthophosphate (R00199, EC 2.7.9.2). Catalysed by pyruvate, water dikinase: ppsA (OI25_3161).
* Phosphoenolpyruvate => Pyruvate. ATP + Pyruvate <=> ADP + Phosphoenolpyruvate (R00200, EC 2.7.1.40). Catalysed by pyruvate kinase: pyk (OI25_2142).
* Acetyl phosphate => Acetate. Acetyl phosphate + H2O <=> Acetate + Orthophosphate (R00317, EC 3.6.1.7). Catalysed by acylphosphatase: OI25_5491.
* Acetate <=> Acetyl-CoA. ATP + Acetate + CoA <=> ADP + Acetyl-CoA + Orthophosphate (R00229, EC 6.2.1.13). Catalysed by acetate---CoA ligase (ADP-forming): OI25_5847.
* Acetate <=> Acetyl adenylate. ATP + Acetate <=> Diphosphate + Acetyl adenylate (R00316, EC 6.2.1.1). Catalysed by acetyl-CoA synthetase: acs (OI25_335), acs (OI25_3495), OI25_6882.
* Acetyl adenylate <=> Acetyl-CoA. Acetyl adenylate + CoA <=> AMP + Acetyl-CoA (R00236, EC 6.2.1.1). Catalysed by acetyl-CoA synthetase: acs, OI25_6882.
* Acetyl-CoA => Acetoacetyl-CoA. 2 Acetyl-CoA <=> CoA + Acetoacetyl-CoA (R00238, EC 2.3.1.9). Catalysed by acetyl-CoA C-acetyltransferase: OI25_1238, OI25_3392, OI25_3421, OI25_3956, OI25_5588, OI25_6406, OI25_7318, OI25_7413.
* Acetyl-CoA => (S)-Malate. (S)-Malate + CoA <=> Acetyl-CoA + H2O + Glyoxylate (R00472, EC 2.3.3.9). Catalysed by malate synthase: aceB (OI25_3109), glcB (OI25_3576), glcB (OI25_5030).
* Pyruvate => Acetate. Pyruvate + Ubiquinone + H2O <=> Acetate + Ubiquinol + CO2 (R03145, EC 1.2.5.1). Catalysed by pyruvate dehydrogenase (quinone): OI25_2298, OI25_4876.
* Acetate <=> Acetyl-CoA. Succinyl-CoA + Acetate <=> Acetyl-CoA + Succinate (R10343, EC 2.8.3.18). Catalysed by succinyl-CoA:acetate CoA-transferase: OI25_4317.
* Acetyl-CoA => Malonyl-CoA. ATP + Acetyl-CoA + HCO3- <=> ADP + Orthophosphate + Malonyl-CoA (R00742, EC 6.4.1.2). Catalysed by acetyl-CoA carboxylase, biotin carboxylase subunit: accC (OI25_1991); acetyl-CoA carboxylase carboxyl transferase subunit alpha: accA (OI25_2975); acetyl-CoA carboxylase carboxyl transferase subunit beta: accD (OI25_5295); acetyl-CoA carboxylase biotin carboxyl carrier protein: accB (OI25_1992).
* Acetyl-CoA <=> Acetate. Acetyl-CoA + Propanoate <=> Acetate + Propanoyl-CoA (R00928, EC 2.8.3.1). Catalysed by propionate CoA-transferase: OI25_7308.
* Acetyl-CoA => alpha-Isopropylmalate. alpha-Isopropylmalate + CoA <=> Acetyl-CoA + 3-Methyl-2-oxobutanoic acid + H2O (R01213, EC 2.3.3.13). Catalysed by 2-isopropylmalate synthase: OI25_1131, leuA (OI25_2727), leuA (OI25_444).
* (R)-Lactate => Pyruvate. (R)-Lactate + 2 Ferricytochrome c <=> Pyruvate + 2 Ferrocytochrome c + 2 H+ (R00197, EC 1.1.2.4). Catalysed by D-lactate dehydrogenase (cytochrome): OI25_977.
* (R)-Lactate <=> Pyruvate. (R)-Lactate + NAD+ <=> Pyruvate + NADH + H+ (R00704, EC 1.1.1.28). Catalysed by D-lactate dehydrogenase: OI25_914.
* Phosphoenolpyruvate => Pyruvate. Nucleoside triphosphate + Pyruvate <=> NDP + Phosphoenolpyruvate (R02320, EC 2.7.1.40). Catalysed by pyruvate kinase: pyk.
* Oxaloacetate <=> Phosphoenolpyruvate. GTP + Oxaloacetate <=> GDP + Phosphoenolpyruvate + CO2 (R00431, EC 4.1.1.32). Catalysed by phosphoenolpyruvate carboxykinase (GTP): OI25_1393.
* Oxaloacetate <=> Phosphoenolpyruvate. ITP + Oxaloacetate <=> IDP + Phosphoenolpyruvate + CO2 (R00726, EC 4.1.1.32). Catalysed by phosphoenolpyruvate carboxykinase (GTP): OI25_1393.
* (S)-Malate <=> Fumarate. (S)-Malate <=> Fumarate + H2O (R01082, EC 4.2.1.2). Catalysed by fumarate hydratase, class I: OI25_359; fumarate hydratase, class II: fumC (OI25_2473).
* (S)-Lactate => Pyruvate. (S)-Lactate + 2 Ferricytochrome c <=> Pyruvate + 2 Ferrocytochrome c + 2 H+ (R00196, EC 1.1.2.3). Catalysed by L-lactate dehydrogenase (cytochrome): OI25_6141.
* Ethanol <=> Acetaldehyde. Ethanol + NADP+ <=> Acetaldehyde + NADPH + H+ (R00746, EC 1.1.1.2). Catalysed by alcohol dehydrogenase (NADP+): OI25_4156.
* Acetaldehyde <=> Acetyl-CoA. Acetaldehyde + CoA + NAD+ <=> Acetyl-CoA + NADH + H+ (R00228, EC 1.2.1.10). Catalysed by acetaldehyde dehydrogenase: OI25_256; acetaldehyde/propanal dehydrogenase: OI25_4590.
* Acetaldehyde <=> Acetate. Acetaldehyde + NAD+ + H2O <=> Acetate + NADH + H+ (R00710, EC 1.2.1.3). Catalysed by aldehyde dehydrogenase (NAD+): OI25_126, OI25_215, OI25_4473, OI25_4566, OI25_4758, OI25_5053, OI25_657, OI25_7349.
* Acetaldehyde <=> Acetate. Acetaldehyde + NADP+ + H2O <=> Acetate + NADPH + H+ (R00711, EC 1.2.1.-). Catalysed by aldehyde dehydrogenase: acoD (OI25_1410), acoD (OI25_3469).
* Ethanol <=> Acetaldehyde. Ethanol + NAD+ <=> Acetaldehyde + NADH + H+ (R00754, EC 1.1.1.1). Catalysed by S-(hydroxymethyl)glutathione dehydrogenase / alcohol dehydrogenase: OI25_2165; alcohol dehydrogenase, propanol-preferring: OI25_3482.
* (R)-S-Lactoylglutathione => (R)-Lactate. (R)-S-Lactoylglutathione + H2O <=> Glutathione + (R)-Lactate (R01736, EC 3.1.2.6). Catalysed by hydroxyacylglutathione hydrolase: OI25_1297, gloB (OI25_2555).
* (R)-Lactaldehyde <=> Methylglyoxal. (R)-Lactaldehyde + NAD+ <=> Methylglyoxal + NADH + H+ (R02527, EC 1.1.1.79). Catalysed by glyoxylate/hydroxypyruvate reductase: OI25_1249, OI25_4760, OI25_4798.
* Methylglyoxal => Pyruvate. Methylglyoxal + NAD+ + H2O <=> Pyruvate + NADH + H+ (R00203, EC 1.2.1.22). Catalysed by lactaldehyde dehydrogenase / glycolaldehyde dehydrogenase: OI25_3592.
* (S)-Lactaldehyde => (S)-Lactate. (S)-Lactaldehyde + NAD+ + H2O <=> (S)-Lactate + NADH + H+ (R01446, EC 1.2.1.22). Catalysed by lactaldehyde dehydrogenase / glycolaldehyde dehydrogenase: OI25_3592.
* (R)-S-Lactoylglutathione <=> Methylglyoxal. (R)-S-Lactoylglutathione <=> Glutathione + Methylglyoxal (R02530, EC 4.4.1.5). Catalysed by lactoylglutathione lyase: gloA (OI25_1022).
* Ethanol <=> Acetaldehyde. Ethanol + 2 Ferricytochrome c <=> 2 Ferrocytochrome c + Acetaldehyde + 2 H+ (R05198, EC 1.1.2.8). Catalysed by alcohol dehydrogenase (cytochrome c): OI25_3470.

## Other genes on the map
* OI25_2492: D-isomer specific 2-hydroxyacid dehydrogenase, NAD binding domain protein [K00090; EC 1.1.1.79, 1.1.1.81, 1.1.1.215]
* OI25_3280: D-isomer specific 2-hydroxyacid dehydrogenase, NAD binding domain protein [K00090; EC 1.1.1.79, 1.1.1.81, 1.1.1.215]
* OI25_5022: D-isomer specific 2-hydroxyacid dehydrogenase, NAD binding domain protein [K00090; EC 1.1.1.79, 1.1.1.81, 1.1.1.215]

## Modules complete in this genome
* Phosphate acetyltransferase-acetate kinase pathway, acetyl-CoA => acetate (M00579)
* CAM (Crassulacean acid metabolism), dark (M00168)
* Pyruvate oxidation, pyruvate => acetyl-CoA (M00307)
